# Protein biosynthesis > organelle machinery > plastidial ribosome > large ribosomal subunit proteome > component psRPL19

Organism: Cardamine hirsuta
Source: MapMan bin assignment (PLAZA 5.0)

Genes assigned to this bin (2):
- CARHR224260
- CARHR174170

Identifier: 17.7.2.1.17
Parent bin: Protein biosynthesis > organelle machinery > plastidial ribosome > large ribosomal subunit proteome
